One carbon pool by folate in Chlorella ohadii
Subsystem of Chlorella Ohadii GEM (fayazsoleymani/c_ohadii_GEM), a genome-scale metabolic model of Chlorella ohadii. It holds 8 reactions and 5 genes.
The model file names no subsystems; reactions are grouped by the subsystem or pathway that their identifiers have in BiGG, VMH, KEGG or MetaCyc, so a group may be only a fragment of its pathway.

- FORMYL-THF-GLU-N + L-methionyl-tRNAfmet → N-formyl-L-methionyl-tRNAfmet + H+ + THF-GLU-N in the mitochondrion. 10-formyltetrahydrofolate:L-methionyl-tRNAfMet N-formyltransferase (EC 2.1.2.9), encoded by KAI7842204.1.
- NADP+ + Dihydrofolate → NADPH + H+ + Folate in the cytoplasm. dihydrofolate:NADP+ oxidoreductase, encoded by KAI7835631.1 or KAI7835628.1. Closed in the default model.
- NAD+ + Dihydrofolate → NADH + H+ + Folate in the cytoplasm. dihydrofolate:NAD+ oxidoreductase, encoded by KAI7835631.1 or KAI7835628.1. Closed in the default model.
- FORMYL-THF-GLU-N + H2O + NADP+ → H+ + THF-GLU-N + NADPH + CO2 in the mitochondrion. 10-formyltetrahydrofolate dehydrogenase_mitochondrion (EC 1.5.1.6), encoded by KAI7838277.1 or KAI7845087.1. Closed in the default model.
- 1.63745e-05 prot_KAI7835631.1 + pmet_R00936 → in the 0. 5,6,7,8-Tetrahydrofolate:NAD+ oxidoreductase, no gene assigned.
- 8.78411e-05 prot_KAI7835628.1 + pmet_R00936 → in the 0. 5,6,7,8-Tetrahydrofolate:NAD+ oxidoreductase, no gene assigned.
- 2.1685e-05 prot_KAI7835631.1 [0] + pmet_R00936 [boundary] →. 5,6,7,8-Tetrahydrofolate:NAD+ oxidoreductase, no gene assigned.
- 0.000118299 prot_KAI7835628.1 [0] + pmet_R00936 [boundary] →. 5,6,7,8-Tetrahydrofolate:NAD+ oxidoreductase, no gene assigned.

Genes: KAI7842204.1, KAI7835631.1, KAI7835628.1, KAI7838277.1, KAI7845087.1